# Skil
Organism: Mus musculus (translated from human by orthology)
Identifier: Q60665
Protein name: Ski-like protein

Regulation collected from pathway and interaction resources:
- Smad2 (SMAD family member 2) activates Skil [CancerCellMap, Cui2007, HINT, HPRD, InnateDB, Lit-BM-17, NetPath, SPIKE, Wang; PMID 10531062, 11691834, 12426322, 12764135, 33961781, 15231748, 18729074, 16959829, 22442258, 25059663, 15221015, 15496141, 17510063, 18334480]
- Rnf111 (E3 ubiquitin-protein ligase Arkadia) inhibits (majority of sources) or activates Skil [NetPath, SIGNOR, SPIKE, Wang; PMID 17510063, 17591695, 23530057]
- Smurf2 (E3 ubiquitin-protein ligase SMURF2) activates (majority of sources) or inhibits Skil [HPRD, NetPath, SIGNOR, SignaLink3; PMID 11389444, 15221015, 23331499]
- Fzr1 (Fizzy-related protein homolog) inhibits Skil [CancerCellMap, Cui2007, HPRD, NetPath, SIGNOR, Wang; PMID 11691834, 11741538]
- Hipk1 (Homeodomain-interacting protein kinase 1) acts on Skil [HPRD, PhosphoPoint, SPIKE; PMID 15231748]
- Hipk3 (Homeodomain-interacting protein kinase 3) acts on Skil [HPRD, PhosphoPoint; PMID 15231748]
- Myc (Myc proto-oncogene protein) inhibits Skil [SPIKE; PMID 17093053]
- Ube2d1 (Ubiquitin-conjugating enzyme E2 D1) activates Skil [CancerCellMap, Cui2007, Wang; PMID 11691834]
- Signalling regulators without a cited paper, each activates Skil: Tgfb1 [Wang]
- Ar (Androgen receptor) regulates transcription of Skil [HTRIdb; PMID 20610535]
- Creb1 (Cyclic AMP-responsive element-binding protein 1) induces transcription of Skil [ExTRI, NTNU.Curated; PMID 17625116]
- Skil (Ski-like protein) represses transcription of Skil [NTNU.Curated; PMID 22674574]
- Smad4 (SMAD family member 4) represses transcription of Skil [ExTRI, NTNU.Curated, ReMap, TRRUST, DoRothEA confidence B; PMID 22674574]
- Binding partners, no direction known: Ascc3 [HPRD, SPIKE; PMID 15231748]; Cdc16 [CancerCellMap, Cui2007, HPRD, NetPath, SPIKE, Wang; PMID 11691834]; Cdc27 [CancerCellMap, Cui2007, HPRD, NetPath, SPIKE, Wang; PMID 11691834]; Chpf [HPRD, SPIKE; PMID 15231748]; Col4a2 [HPRD, SPIKE; PMID 15231748]; Cxxc5 [HPRD, SPIKE; PMID 15231748]; Dhx30 [HPRD, SPIKE; PMID 15231748]; Eef1g [HPRD, SPIKE; PMID 15231748]; Eif4g2 [HPRD, SPIKE; PMID 15231748]; Faf1 [HPRD, SPIKE; PMID 15231748]; Fbln1 [HPRD, SPIKE; PMID 15231748, 16713569]; Glul [HPRD, SPIKE; PMID 15231748]; Golgb1 [HPRD, SPIKE; PMID 15231748]; Hey1 [HPRD, SPIKE; PMID 15231748]; Heyl [HPRD, SPIKE; PMID 15231748]; Il36rn [HPRD, SPIKE; PMID 15231748]; Ing2 [NetPath, SPIKE; PMID 18334480]; Krt81 [HPRD, SPIKE; PMID 15231748]; Krt83 [HPRD, SPIKE; PMID 15231748]; Krt87 [HPRD, SPIKE; PMID 15231748]; Lrp1 [HPRD, SPIKE; PMID 15231748]; Morc4 [HPRD, SPIKE; PMID 15231748]; Ncor1 [HINT, HPRD, Lit-BM-17, SPIKE; PMID 10049357, 15231748, 12764135, 16713569]; Ncor2 [HPRD, Lit-BM-17; PMID 15231748, 10049357]; Nefl [HINT, IntAct; PMID 26871637, 32814053]; Nid1 [HPRD, SPIKE; PMID 15231748]; Nid2 [HPRD, SPIKE; PMID 15231748]; Pappa [HPRD, SPIKE; PMID 15231748]; Pias1 [HPRD, SPIKE; PMID 15231748]; Pias3 [HPRD, SPIKE; PMID 15231748]
- Binding partners, no direction known: Pias4 [HPRD, SPIKE; PMID 15231748]; Plcd3 [HPRD, SPIKE; PMID 15231748]; Ppl [HPRD, SPIKE; PMID 15231748, 16713569]; Psmc2 [HPRD, SPIKE; PMID 15231748]; Ptprf [HPRD, SPIKE; PMID 15231748]; Setdb1 [HPRD, SPIKE; PMID 15231748]; Ski [HINT, HPRD, NetPath; PMID 33961781, 9927733, 17469184]; Skil [HINT, HPRD, NetPath; PMID 9927733, 11691834, 15221015, 17469184, 17510063, 18334480]; Snrnp70 [HPRD, SPIKE; PMID 15231748]; Snx17 [HPRD, SPIKE; PMID 15231748]; Sparcl1 [HPRD, SPIKE; PMID 15231748]; Srp72 [HPRD, SPIKE; PMID 15231748]; Tdg [HPRD, SPIKE; PMID 15231748]; Tdp2 [HPRD, SPIKE; PMID 15231748]; Trak1 [HPRD, SPIKE; PMID 15231748]; Trim62 [HPRD, SPIKE; PMID 15231748]; Tsku [HPRD, SPIKE; PMID 15231748]; Ttf2 [HPRD, SPIKE; PMID 15231748]; Ube2i [HPRD, SPIKE; PMID 15231748, 16713569]; Uimc1 [HPRD, SPIKE; PMID 15231748]; Usp25 [HPRD, SPIKE; PMID 15231748]; Vps28 [HINT, IntAct; PMID 26871637, 21516116]; Xrcc6 [HPRD, SPIKE; PMID 15231748]; Zbtb3 [HPRD, SPIKE; PMID 15231748]; Zbtb6 [HPRD, SPIKE; PMID 15231748]; Zmym2 [HPRD, SPIKE; PMID 15231748]; Zmym5 [HPRD, SPIKE; PMID 15231748]; Zzef1 [HPRD, SPIKE; PMID 15231748]